A KEGG organism pathway
Organism: Mariluticola halotolerans (Prokaryotes > Bacteria > Alphaproteobacteria > Mariluticola)
Derived from the reference map by orthology, which does not show that the pathway is active here.

## Reactions
* Geranylgeranyl diphosphate => Prephytoene diphosphate. 2 Geranylgeranyl diphosphate <=> Diphosphate + Prephytoene diphosphate (R02065, EC 2.5.1.32). Catalysed by 15-cis-phytoene synthase: L1P08_03465.
* Prephytoene diphosphate => 15-cis-Phytoene. Prephytoene diphosphate <=> Diphosphate + 15-cis-Phytoene (R04218, EC 2.5.1.32). Catalysed by 15-cis-phytoene synthase: L1P08_03465.
* Prephytoene diphosphate => 15-cis-Phytoene. Prephytoene diphosphate <=> all-trans-Phytoene + Diphosphate (R07270, EC 2.5.1.32). Catalysed by 15-cis-phytoene synthase: L1P08_03465.

The pathway described above: Carotenoid biosynthesis - Mariluticola halotolerans
KEGG pathway mhar00906
Class: Metabolism > Metabolism of terpenoids and polyketides
